MapMan bin: Cell cycle organisation > mitosis and meiosis > sister chromatid separation > spindle assembly checkpoint machinery > mitotic checkpoint kinase (MPS1)
Species: Petunia axillaris
Database: MapMan bin assignment (PLAZA 5.0)
Identifier: 13.3.4.5.6
Parent bin: Cell cycle organisation > mitosis and meiosis > sister chromatid separation > spindle assembly checkpoint machinery

Genes assigned to this bin (1):
- Peaxi162Scf00339g00047
